Fatty acid biosynthesis in Lentinula edodes

Class: Lipid metabolism. Proteins placed by automatic annotation (unreviewed entries).

Member: very-long-chain (3R)-3-hydroxyacyl-CoA dehydratase (EC 4.2.1.134). Genes: LENED_005669 (A0A1Q3E9Y7)
  a very-long-chain (3R)-3-hydroxyacyl-CoA = a very-long-chain (2E)-enoyl-CoA + H2O [RHEA:45812]
Member: very-long-chain 3-oxoacyl-CoA reductase (EC 1.1.1.330). Genes: LENED_007437 (A0A1Q3EEC7)
  a very-long-chain (3R)-3-hydroxyacyl-CoA + NADP(+) = a very-long-chain 3-oxoacyl-CoA + NADPH + H(+) [RHEA:48680]
